Regulon: 676781968 targets
Species: Sisymbrium irio
Database: PlantRegMap
Method: promoter scan with the factor's binding motif, no further support

Genes with the motif in their promoter (432):
676697726 676697952 676698156 676699620 676699658 676700068 676700136 676701238 676701348 676701606 676702116 676702472 676702634 676702930 676703290 676703366 676704106 676704334 676704390 676704594 676705082 676705376 676705546 676705782 676705848
676705906 676705912 676705956 676705988 676706082 676706154 676706178 676706200 676706728 676707026 676707344 676707442 676707584 676707648 676707708 676708282 676708284 676708976 676708986 676709480 676709608 676710488 676710590 676710884 676711134
676711300 676711408 676711708 676711742 676711830 676711924 676712180 676712374 676712520 676712686 676712886 676713172 676713196 676713388 676713578 676714066 676714194 676714196 676714322 676714330 676714370 676714918 676715110 676715228 676715460
676715838 676716328 676716544 676716612 676716772 676716774 676716780 676716938 676716968 676717150 676717378 676717380 676717408 676717496 676717946 676718430 676718476 676718478 676718882 676718888 676719230 676719428 676719608 676719756 676719928
676719930 676720036 676720142 676720524 676720706 676721520 676721522 676721904 676722142 676722314 676722328 676722432 676722608 676722644 676722716 676722830 676722936 676723152 676723272 676723810 676723882 676724202 676725324 676725478 676725710
676725772 676726038 676726326 676726378 676726720 676726862 676726866 676726888 676727588 676727756 676727878 676727892 676728016 676728084 676728210 676728352 676728704 676728818 676728918 676729086 676729218 676729900 676729922 676729930 676729938
676729942 676729950 676729962 676730122 676730340 676730356 676730774 676731016 676731194 676731668 676731822 676731964 676731968 676732008 676732336 676732360 676732400 676732468 676732894 676733040 676733060 676733484 676733606 676733742 676734058
676734154 676734160 676734320 676734372 676734374 676734696 676735192 676736724 676736956 676737008 676737100 676737246 676737352 676737984 676738772 676738994 676739014 676739180 676739188 676739774 676739922 676740068 676740154 676741086 676741090
676741512 676741528 676741716 676741838 676741840 676741936 676742228 676742342 676742468 676743260 676743404 676743736 676743932 676743948 676743950 676743992 676744140 676744358 676744390 676744414 676744554 676744690 676744788 676744828 676744896
676745158 676745164 676745378 676745536 676745538 676745846 676746004 676746178 676746384 676746550 676746938 676747092 676747170 676747832 676749166 676749168 676749170 676749970 676749978 676749982 676750214 676750588 676750968 676751728 676752164
676752286 676752598 676752782 676753672 676753842 676753948 676754364 676754732 676755514 676755518 676755520 676755528 676755744 676755836 676756234 676756304 676756436 676756644 676756678 676756756 676756954 676757410 676757828 676757856 676758708
676759912 676759914 676759930 676759956 676760172 676760348 676760762 676760794 676761076 676761264 676761312 676761404 676761460 676761752 676762126 676762278 676762574 676762840 676763150 676763402 676763422 676763490 676764062 676764422 676764538
676764610 676765464 676765718 676766208 676766566 676766654 676766822 676766876 676766982 676767140 676767190 676767230 676767340 676767470 676767478 676767598 676767850 676768146 676768226 676768326 676768366 676768376 676768478 676768568 676768598
676768812 676769066 676769068 676769304 676770170 676770286 676770304 676770430 676770720 676770734 676770782 676770828 676770882 676770942 676770944 676771178 676771444 676771622 676771642 676771950 676772128 676772364 676772586 676772902 676773120
676773432 676773510 676773532 676773548 676773668 676773930 676774368 676775144 676775552 676775790 676775848 676775996 676776698 676777002 676777072 676777964 676778324 676778728 676778984 676779244 676779312 676779656 676779846 676780040 676780432
676781012 676781076 676781186 676781360 676781608 676781676 676781678 676781706 676781716 676781762 676782778 676782808 676783248 676783260 676783546 676784642 676785034 676785666 676785668 676786012 676786642 676786696 676787114 676787152 676787580
676787738 676787872 676788186 676788294 676788720 676788778 676788988 676789038 676789272 676789810 676790258 676790266 676790952 676791084 676791134 676791150 676791370 676791586 676791740 676792036 676792188 676792206 676792334 676793004 676793182
676793662 676793736 676793792 676794076 676794380 676794754 676795044
